# Sulfur relay system - Cutibacterium modestum
KEGG pathway prl04122
Organism: Cutibacterium modestum (Prokaryotes > Bacteria > Actinomycetota > Cutibacterium)
The steps and any description are KEGG's general ones. This genome's genes are matched to them by orthology.
Class: Genetic Information Processing > Folding, sorting and degradation

Interactions and regulation (reference wiring, genes placed by orthology)
BCB70_03930 [moaD] binds BCB70_03830 [moeB].
BCB70_03930 [moaD] activates BCB70_03935 [MOCS2B].
BCB70_02190 [iscS] activates BCB70_03830 [moeB].

Genes
BCB70_02190: aminotransferase class V [K04487; EC 2.8.1.7]
BCB70_02195: tRNA 2-thiouridine(34) synthase MnmA [K00566; EC 2.8.1.13]
BCB70_03935: molybdenum cofactor biosynthesis protein MoaE [K03635; EC 2.8.1.12]
BCB70_03925: cyclic pyranopterin phosphate synthase [K03639; EC 4.1.99.22]
BCB70_03930: molybdopterin synthase sulfur carrier subunit [K03636]
BCB70_03830: molybdopterin biosynthesis protein MoeB [K21029; EC 2.7.7.80]
BCB70_03945: molybdenum cofactor biosynthesis protein C [K03637; EC 4.6.1.17]
BCB70_03820: thiamine biosynthesis protein ThiS [K03154]
